Organism: Phaseolus vulgaris. Proteins placed by automatic annotation (unreviewed entries).

Member: alpha-1,3-mannosyl-glycoprotein 2-beta-N-acetylglucosaminyltransferase (EC 2.4.1.101). Genes: PHAVU_009G115600g (V7AUG2)
  N(4)-(alpha-D-Man-(1->3)-[alpha-D-Man-(1->3)-[alpha-D-Man-(1->6)]-alpha-D-Man-(1->6)]-beta-D-Man-(1->4)-beta-D-GlcNAc-(1->4)-beta-D-GlcNAc)-L-asparaginyl-[protein] (N-glucan mannose isomer 5A1,2) + UDP-N-acetyl-alpha-D-glucosamine = N(4)-{beta-D-GlcNAc-(1->2)-alpha-D-Man-(1->3)-[alpha-D-Man-(1->3)-[alpha-D-Man-(1->6)]-alpha-D-Man-(1->6)]-beta-D-Man-(1->4)-beta-D-GlcNAc-(1->4)-beta-D-GlcNAc}-L-asparaginyl-[protein] + UDP + H(+) [RHEA:11456]
Member: alpha-1,6-mannosyl-glycoprotein 2-beta-N-acetylglucosaminyltransferase (EC 2.4.1.143). Genes: PHAVU_007G239000g (V7BLF7)
  an N(4)-{beta-D-GlcNAc-(1->2)-alpha-D-Man-(1->3)-[alpha-D-Man-(1->6)]-beta-D-Man-(1->4)-beta-D-GlcNAc-(1->4)-beta-D-GlcNAc}-L-asparaginyl-[protein] + UDP-N-acetyl-alpha-D-glucosamine = N(4)-{beta-D-GlcNAc-(1->2)-alpha-D-Man-(1->3)-[beta-D-GlcNAc-(1->2)-alpha-D-Man-(1->6)]-beta-D-Man-(1->4)-beta-D-GlcNAc-(1->4)-beta-D-GlcNAc}-L-asparaginyl-[protein] + UDP + H(+) [RHEA:12941]
Member: UDP-N-acetylglucosamine--dolichyl-phosphate N-acetylglucosaminephosphotransferase (EC 2.7.8.15). Genes: PHAVU_007G249500g (V7BKK3)
  a di-trans,poly-cis-dolichyl phosphate + UDP-N-acetyl-alpha-D-glucosamine = an N-acetyl-alpha-D-glucosaminyl-diphospho-di-trans,poly-cis-dolichol + UMP [RHEA:13289]
Member: dolichyl-phosphate beta-D-mannosyltransferase (EC 2.4.1.83). Genes: PHAVU_003G057700g (V7C6B4)
  a di-trans,poly-cis-dolichyl phosphate + GDP-alpha-D-mannose = a di-trans,poly-cis-dolichyl beta-D-mannosyl phosphate + GDP [RHEA:21184]
Member: dolichyl-diphosphooligosaccharide--protein glycotransferase (EC 2.4.99.18). Genes: T2DNG5, PHAVU_004G139400g (V7C2Y8), PHAVU_004G170000g (V7C696)
  a di-trans,poly-cis-dolichyl diphosphooligosaccharide + L-asparaginyl-[protein] = N(4)-(oligosaccharide-(1->4)-N-acetyl-beta-D-glucosaminyl-(1->4)-N-acetyl-beta-D-glucosaminyl)-L-asparaginyl-[protein] + a di-trans,poly-cis-dolichyl diphosphate + H(+) [RHEA:22980]
Member: GDP-Man:Man1GlcNAc2-PP-dolichol alpha-1,3-mannosyltransferase (EC 2.4.1.132); GDP-Man:Man2GlcNAc2-PP-dolichol alpha-1,6-mannosyltransferase (EC 2.4.1.257). Genes: PHAVU_005G081600g (V7BYB5)
  a beta-D-Man-(1->4)-beta-D-GlcNAc-(1->4)-alpha-D-GlcNAc-diphospho-di-trans,poly-cis-dolichol + GDP-alpha-D-mannose = an alpha-D-Man-(1->3)-beta-D-Man-(1->4)-beta-D-GlcNAc-(1->4)-alpha-D-GlcNAc-diphospho-di-trans,poly-cis-dolichol + GDP + H(+) [RHEA:29515]
  an alpha-D-Man-(1->3)-beta-D-Man-(1->4)-beta-D-GlcNAc-(1->4)-alpha-D-GlcNAc-diphospho-di-trans,poly-cis-dolichol + GDP-alpha-D-mannose = an alpha-D-Man-(1->3)-[alpha-D-Man-(1->6)]-beta-D-Man-(1->4)-beta-D-GlcNAc-(1->4)-alpha-D-GlcNAc-diphospho-di-trans,poly-cis-dolichol + GDP + H(+) [RHEA:29519]
Member: GDP-Man:Man3GlcNAc2-PP-dolichol alpha-1,2-mannosyltransferase (EC 2.4.1.131). Genes: PHAVU_010G113600g (V7ASR2)
  an alpha-D-Man-(1->3)-[alpha-D-Man-(1->6)]-beta-D-Man-(1->4)-beta-D-GlcNAc-(1->4)-alpha-D-GlcNAc-diphospho-di-trans,poly-cis-dolichol + 2 GDP-alpha-D-mannose = an alpha-D-Man-(1->2)-alpha-D-Man-(1->2)-alpha-D-Man-(1->3)-[alpha-D-Man-(1->6)]-beta-D-Man-(1->4)-beta-D-GlcNAc-(1->4)-alpha-D-GlcNAc-diphospho-di-trans,poly-cis-dolichol + 2 GDP + 2 H(+) [RHEA:29523]
Member: dolichyl-P-Man:Man7GlcNAc2-PP-dolichol alpha-1,6-mannosyltransferase (EC 2.4.1.260). Genes: PHAVU_010G045600g (V7ALL8)
  an alpha-D-Man-(1->2)-alpha-D-Man-(1->2)-alpha-D-Man-(1->3)-[alpha-D-Man-(1->2)-alpha-D-Man-(1->3)-alpha-D-Man-(1->6)]-beta-D-Man-(1->4)-beta-D-GlcNAc-(1->4)-alpha-D-GlcNAc-diphospho-di-trans,poly-cis-dolichol + a di-trans,poly-cis-dolichyl beta-D-mannosyl phosphate = an alpha-D-Man-(1->2)-alpha-D-Man-(1->2)-alpha-D-Man-(1->3)-[alpha-D-Man-(1->2)-alpha-D-Man-(1->3)-[alpha-D-Man-(1->6)]-alpha-D-Man-(1->6)]-beta-D-Man-(1->4)-beta-D-GlcNAc-(1->4)-alpha-D-GlcNAc-diphospho-di-trans,poly-cis-dolichol + a di-trans,poly-cis-dolichyl phosphate + H(+) [RHEA:29535]
Member: ditrans,polycis-polyprenyl diphosphate synthase [(2E,6E)-farnesyl diphosphate specific] (EC 2.5.1.87). Genes: PHAVU_002G041200g (V7CI92)
  n isopentenyl diphosphate + (2E,6E)-farnesyl diphosphate = a di-trans,poly-cis-polyprenyl diphosphate + n diphosphate [RHEA:53008]
Other members. Genes: DGL1 (H9N2Y0), T2DND2, T2DP03, PHAVU_011G003800g (V7ADL3), PHAVU_011G038300g (V7ADW1), PHAVU_011G054600g (V7AEE5), PHAVU_011G103400g (V7AFZ7), PHAVU_011G047300g (V7AID0), PHAVU_011G159800g (V7AM33), PHAVU_009G016400g (V7AR72), PHAVU_009G007200g (V7ARM2), PHAVU_009G026100g (V7AUC3), PHAVU_009G136600g (V7AVC3), PHAVU_009G183900g (V7AX52), PHAVU_008G159800g (V7B601), PHAVU_008G133000g (V7B897), PHAVU_008G168500g (V7B8D0), PHAVU_007G088300g (V7BCS4), PHAVU_007G119800g (V7BEH9), PHAVU_007G153100g (V7BEW6), PHAVU_007G095500g (V7BFT5), PHAVU_007G221000g (V7BHA1), PHAVU_007G191800g (V7BJX8), PHAVU_006G167800g (V7BPP0), PHAVU_005G067100g (V7BTW2), PHAVU_006G215600g (V7BU07), PHAVU_005G115300g (V7BVI2), PHAVU_005G0665001g (V7BXT5), PHAVU_004G064500g (V7C2Z5), PHAVU_003G071700g (V7C923), PHAVU_003G079100g (V7CAK0), PHAVU_003G119000g (V7CAN9), PHAVU_003G194900g (V7CAZ4), PHAVU_003G146700g (V7CBP7), PHAVU_003G283500g (V7CE38), PHAVU_003G292000g (V7CGV0), PHAVU_002G081100g (V7CHF6), PHAVU_002G084400g (V7CHJ3), PHAVU_002G080700g (V7CJU2), PHAVU_002G177500g (V7CKM5), PHAVU_002G079900g (V7CKY1), PHAVU_002G136700g (V7CLM9), PHAVU_002G162100g (V7CMG2), PHAVU_002G2434001g (V7CQG6), PHAVU_002G2434000g (V7CRD7), PHAVU_001G049900g (V7CUZ9), PHAVU_001G162000g (V7CWI7)

Pathway: protein glycosylation (protein modification) in Phaseolus vulgaris.
